Organism: Anthoceros agrestis
Source: MapMan bin assignment (PLAZA 5.0)

Genes assigned to this bin (1):
- AagrBONN_evm.TU.Sc2ySwM_368.697

MapMan bin: Nucleotide metabolism > pyrimidines > salvage pathway > uridine/cytidine kinase (UCK)
Identifier: 6.2.2.1
Parent bin: Nucleotide metabolism > pyrimidines > salvage pathway
